A KEGG organism pathway
Organism: Moraxella nasibovis (Prokaryotes > Bacteria > other Gammaproteobacteria > Moraxella)
Genes are placed on KEGG's reference pathway by orthology. The organism may not use every step.

Reaction sequence 1 (genes listed for only part of it)
Step 1: Palmitoyl-CoA => trans-Hexadec-2-enoyl-CoA. Reaction R01279. No gene is listed for this step.
Step 2: trans-Hexadec-2-enoyl-CoA <=> (S)-3-Hydroxyhexadecanoyl-CoA. (S)-3-Hydroxyhexadecanoyl-CoA <=> trans-Hexadec-2-enoyl-CoA + H2O (R04738, EC 4.2.1.17). Catalysed by 3-hydroxyacyl-CoA dehydrogenase / enoyl-CoA hydratase / 3-hydroxybutyryl-CoA epimerase / enoyl-CoA isomerase: fadB (LU290_00445).
Step 3: (S)-3-Hydroxyhexadecanoyl-CoA <=> 3-Oxopalmitoyl-CoA. (S)-3-Hydroxyhexadecanoyl-CoA + NAD+ <=> 3-Oxopalmitoyl-CoA + NADH + H+ (R04737, EC 1.1.1.35). Catalysed by 3-hydroxyacyl-CoA dehydrogenase / enoyl-CoA hydratase / 3-hydroxybutyryl-CoA epimerase / enoyl-CoA isomerase: fadB.
Step 4: 3-Oxopalmitoyl-CoA <=> Tetradecanoyl-CoA + Acetyl-CoA. Tetradecanoyl-CoA + Acetyl-CoA <=> CoA + 3-Oxopalmitoyl-CoA (R03991, EC 2.3.1.16). Catalysed by acetyl-CoA acyltransferase: fadA (LU290_00450).
Step 5: Tetradecanoyl-CoA => trans-Tetradec-2-enoyl-CoA. Reaction R03990. No gene is listed for this step.
Step 6: trans-Tetradec-2-enoyl-CoA <=> (S)-3-Hydroxytetradecanoyl-CoA. (S)-3-Hydroxytetradecanoyl-CoA <=> trans-Tetradec-2-enoyl-CoA + H2O (R04740, EC 4.2.1.17). Catalysed by 3-hydroxyacyl-CoA dehydrogenase / enoyl-CoA hydratase / 3-hydroxybutyryl-CoA epimerase / enoyl-CoA isomerase: fadB.
Step 7: (S)-3-Hydroxytetradecanoyl-CoA <=> 3-Oxotetradecanoyl-CoA. (S)-3-Hydroxytetradecanoyl-CoA + NAD+ <=> 3-Oxotetradecanoyl-CoA + NADH (R04739, EC 1.1.1.35). Catalysed by 3-hydroxyacyl-CoA dehydrogenase / enoyl-CoA hydratase / 3-hydroxybutyryl-CoA epimerase / enoyl-CoA isomerase: fadB.
Step 8: 3-Oxotetradecanoyl-CoA <=> Lauroyl-CoA + Acetyl-CoA. Lauroyl-CoA + Acetyl-CoA <=> CoA + 3-Oxotetradecanoyl-CoA (R03858, EC 2.3.1.16). Catalysed by acetyl-CoA acyltransferase: fadA.
Step 9: Lauroyl-CoA => 2-trans-Dodecenoyl-CoA. Reaction R03857. No gene is listed for this step.
Step 10: 2-trans-Dodecenoyl-CoA <=> (S)-3-Hydroxydodecanoyl-CoA. (S)-3-Hydroxydodecanoyl-CoA <=> 2-trans-Dodecenoyl-CoA + H2O (R04170, EC 4.2.1.17). Catalysed by 3-hydroxyacyl-CoA dehydrogenase / enoyl-CoA hydratase / 3-hydroxybutyryl-CoA epimerase / enoyl-CoA isomerase: fadB.
Step 11: (S)-3-Hydroxydodecanoyl-CoA <=> 3-Oxododecanoyl-CoA. (S)-3-Hydroxydodecanoyl-CoA + NAD+ <=> 3-Oxododecanoyl-CoA + NADH + H+ (R04741, EC 1.1.1.35). Catalysed by 3-hydroxyacyl-CoA dehydrogenase / enoyl-CoA hydratase / 3-hydroxybutyryl-CoA epimerase / enoyl-CoA isomerase: fadB.
Step 12: 3-Oxododecanoyl-CoA <=> Decanoyl-CoA + Acetyl-CoA. Decanoyl-CoA + Acetyl-CoA <=> CoA + 3-Oxododecanoyl-CoA (R04742, EC 2.3.1.16). Catalysed by acetyl-CoA acyltransferase: fadA.
Step 13: Decanoyl-CoA => trans-Dec-2-enoyl-CoA. Reaction R04754. No gene is listed for this step.
Step 14: trans-Dec-2-enoyl-CoA <=> (S)-Hydroxydecanoyl-CoA. (S)-Hydroxydecanoyl-CoA <=> trans-Dec-2-enoyl-CoA + H2O (R04744, EC 4.2.1.17). Catalysed by 3-hydroxyacyl-CoA dehydrogenase / enoyl-CoA hydratase / 3-hydroxybutyryl-CoA epimerase / enoyl-CoA isomerase: fadB.
Step 15: (S)-Hydroxydecanoyl-CoA <=> 3-Oxodecanoyl-CoA. Reaction R04743. No gene is listed for this step.
Step 16: 3-Oxodecanoyl-CoA <=> Octanoyl-CoA + Acetyl-CoA. Octanoyl-CoA + Acetyl-CoA <=> CoA + 3-Oxodecanoyl-CoA (R03778, EC 2.3.1.16). Catalysed by acetyl-CoA acyltransferase: fadA.
Step 17: Octanoyl-CoA => trans-Oct-2-enoyl-CoA. Reaction R03777. No gene is listed for this step.
Step 18: trans-Oct-2-enoyl-CoA <=> (S)-3-Hydroxyoctanoyl-CoA. (S)-3-Hydroxyoctanoyl-CoA <=> trans-Oct-2-enoyl-CoA + H2O (R04746, EC 4.2.1.17). Catalysed by 3-hydroxyacyl-CoA dehydrogenase / enoyl-CoA hydratase / 3-hydroxybutyryl-CoA epimerase / enoyl-CoA isomerase: fadB.
Step 19: (S)-3-Hydroxyoctanoyl-CoA <=> 3-Oxooctanoyl-CoA. (S)-3-Hydroxyoctanoyl-CoA + NAD+ <=> 3-Oxooctanoyl-CoA + NADH + H+ (R04745, EC 1.1.1.35). Catalysed by 3-hydroxyacyl-CoA dehydrogenase / enoyl-CoA hydratase / 3-hydroxybutyryl-CoA epimerase / enoyl-CoA isomerase: fadB.
Step 20: 3-Oxooctanoyl-CoA <=> Hexanoyl-CoA + Acetyl-CoA. Hexanoyl-CoA + Acetyl-CoA <=> CoA + 3-Oxooctanoyl-CoA (R04747, EC 2.3.1.16). Catalysed by acetyl-CoA acyltransferase: fadA.
Step 21: Hexanoyl-CoA => trans-Hex-2-enoyl-CoA. Reaction R04751. No gene is listed for this step.
Step 22: trans-Hex-2-enoyl-CoA <=> (S)-Hydroxyhexanoyl-CoA. (S)-Hydroxyhexanoyl-CoA <=> trans-Hex-2-enoyl-CoA + H2O (R04749, EC 4.2.1.17). Catalysed by 3-hydroxyacyl-CoA dehydrogenase / enoyl-CoA hydratase / 3-hydroxybutyryl-CoA epimerase / enoyl-CoA isomerase: fadB.
Step 23: (S)-Hydroxyhexanoyl-CoA <=> 3-Oxohexanoyl-CoA. (S)-Hydroxyhexanoyl-CoA + NAD+ <=> 3-Oxohexanoyl-CoA + NADH + H+ (R04748, EC 1.1.1.35). Catalysed by 3-hydroxyacyl-CoA dehydrogenase / enoyl-CoA hydratase / 3-hydroxybutyryl-CoA epimerase / enoyl-CoA isomerase: fadB.
Step 24: 3-Oxohexanoyl-CoA <=> Butanoyl-CoA + Acetyl-CoA. Acetyl-CoA + Butanoyl-CoA <=> CoA + 3-Oxohexanoyl-CoA (R01177, EC 2.3.1.16, 2.3.1.9). Catalysed by acetyl-CoA C-acetyltransferase: LU290_04710; acetyl-CoA acyltransferase: fadA.
Step 25: Butanoyl-CoA => Crotonoyl-CoA. Reaction R01175. No gene is listed for this step.
Step 26: Crotonoyl-CoA <=> (S)-3-Hydroxybutanoyl-CoA. (S)-3-Hydroxybutanoyl-CoA <=> Crotonoyl-CoA + H2O (R03026, EC 4.2.1.17). Catalysed by 3-hydroxyacyl-CoA dehydrogenase / enoyl-CoA hydratase / 3-hydroxybutyryl-CoA epimerase / enoyl-CoA isomerase: fadB.
Step 27: (S)-3-Hydroxybutanoyl-CoA <=> Acetoacetyl-CoA. (S)-3-Hydroxybutanoyl-CoA + NAD+ <=> Acetoacetyl-CoA + NADH + H+ (R01975, EC 1.1.1.35). Catalysed by 3-hydroxyacyl-CoA dehydrogenase / enoyl-CoA hydratase / 3-hydroxybutyryl-CoA epimerase / enoyl-CoA isomerase: fadB.
Step 28: Acetoacetyl-CoA <=> Acetyl-CoA. 2 Acetyl-CoA <=> CoA + Acetoacetyl-CoA (R00238, EC 2.3.1.16, 2.3.1.9). Catalysed by acetyl-CoA C-acetyltransferase: LU290_04710; acetyl-CoA acyltransferase: fadA.

Further reactions
Hexadecanoic acid <=> Palmitoyl-CoA. ATP + Hexadecanoic acid + CoA <=> AMP + Palmitoyl-CoA + Diphosphate (R01280, EC 6.2.1.3). Catalysed by long-chain-fatty-acid---CoA ligase: LU290_02465.
(S)-3-Hydroxybutanoyl-CoA <=> (R)-3-Hydroxybutanoyl-CoA (R03276, EC 5.1.2.3). Catalysed by 3-hydroxyacyl-CoA dehydrogenase / enoyl-CoA hydratase / 3-hydroxybutyryl-CoA epimerase / enoyl-CoA isomerase: fadB.
cis,cis-3,6-Dodecadienoyl-CoA <=> trans,cis-Lauro-2,6-dienoyl-CoA (R04756, EC 5.3.3.8). Catalysed by 3-hydroxyacyl-CoA dehydrogenase / enoyl-CoA hydratase / 3-hydroxybutyryl-CoA epimerase / enoyl-CoA isomerase: fadB.
Primary alcohol <=> Aldehyde. Primary alcohol + NAD+ <=> Aldehyde + NADH + H+ (R00623, EC 1.1.1.1). Catalysed by S-(hydroxymethyl)glutathione dehydrogenase / alcohol dehydrogenase: LU290_00830.
Oxidized rubredoxin => Reduced rubredoxin. 2 Reduced rubredoxin + NAD+ + H+ <=> 2 Oxidized rubredoxin + NADH (R02000, EC 1.18.1.1). Catalysed by rubredoxin---NAD+ reductase: LU290_00590.

The pathway described above: Fatty acid degradation - Moraxella nasibovis
KEGG pathway mnj00071
Class: Metabolism > Lipid metabolism

Modules complete in this genome
beta-Oxidation, acyl-CoA synthesis (M00086)
